Pathway: RNA degradation - Photobacterium piscicola
KEGG pathway ppil03018
Organism: Photobacterium piscicola (Prokaryotes > Bacteria > other Gammaproteobacteria > Photobacterium)
Genes are placed on KEGG's reference pathway by orthology. The organism may not use every step.
Only part of this genome's gene assignments is listed here.
Class: Genetic Information Processing > Folding, sorting and degradation

Genes:
  pfkA (ACJZU6_02595): 6-phosphofructokinase 1 [K00850; EC 2.7.1.11]
  ppk1 (ACJZU6_13055): polyphosphate kinase [K00937; EC 2.7.4.1]
  pnp (ACJZU6_13550): polyribonucleotide nucleotidyltransferase [K00962; EC 2.7.7.8]
  pcnB (ACJZU6_03765): poly(A) polymerase [K00970; EC 2.7.7.19]
  eno (ACJZU6_04240): enolase 1/2/3 [K01689; EC 4.2.1.11]
  rho (ACJZU6_02005): transcription termination factor Rho [K03628]
  ACJZU6_15255: ATP-dependent DNA helicase RecQ [K03654; EC 5.6.2.4]
  hfq (ACJZU6_00270): host factor-I protein [K03666]
  rhlB (ACJZU6_01995): ATP-dependent RNA helicase RhlB [K03732; EC 5.6.2.7]
  dnaK (ACJZU6_13275): molecular chaperone DnaK [K04043]
  dnaK (ACJZU6_20495): molecular chaperone DnaK [K04043]
  groL (ACJZU6_00465): chaperonin GroEL [K04077; EC 5.6.1.7]
  rne (ACJZU6_06745): ribonuclease E [K08300; EC 3.1.26.12]
  rppH (ACJZU6_13740): putative (di)nucleoside polyphosphate hydrolase [K08311; EC 3.6.1.-]
  rnr (ACJZU6_00225): ribonuclease R [K12573; EC 3.1.13.1]
